A KEGG organism pathway
Organism: Campylobacter bilis (Prokaryotes > Bacteria > Campylobacterota > Campylobacter)
The steps and any description are KEGG's general ones. This genome's genes are matched to them by orthology.
Only part of this genome's gene assignments is listed here.

Reactions
* UDP-N-acetyl-alpha-D-glucosamine => UDP-N-acetyl-3-(1-carboxyvinyl)-D-glucosamine. Phosphoenolpyruvate + UDP-N-acetyl-alpha-D-glucosamine <=> UDP-N-acetyl-3-(1-carboxyvinyl)-D-glucosamine + Orthophosphate (R00660, EC 2.5.1.7). Catalysed by UDP-N-acetylglucosamine 1-carboxyvinyltransferase: murA (ACEN41_03665).
* UDP-N-acetyl-3-(1-carboxyvinyl)-D-glucosamine => UDP-N-acetylmuramate. UDP-N-acetylmuramate + NAD+ <=> UDP-N-acetyl-3-(1-carboxyvinyl)-D-glucosamine + NADH + H+ (R03191, EC 1.3.1.98). Catalysed by UDP-N-acetylmuramate dehydrogenase: ACEN41_07260.
* UDPMurNAc(oyl-L-Ala-D-gamma-Glu-L-Lys-D-Ala-D-Ala) + di-trans,poly-cis-Undecaprenyl phosphate => MurAc(oyl-L-Ala-D-gamma-Glu-L-Lys-D-Ala-D-Ala)-diphospho-undecaprenol. UDPMurNAc(oyl-L-Ala-D-gamma-Glu-L-Lys-D-Ala-D-Ala) + di-trans,poly-cis-Undecaprenyl phosphate <=> UMP + MurAc(oyl-L-Ala-D-gamma-Glu-L-Lys-D-Ala-D-Ala)-diphospho-undecaprenol (R05629, EC 2.7.8.13). Catalysed by phospho-N-acetylmuramoyl-pentapeptide-transferase: mraY (ACEN41_01700).
* MurAc(oyl-L-Ala-D-gamma-Glu-L-Lys-D-Ala-D-Ala)-diphospho-undecaprenol => Undecaprenyl-diphospho-N-acetylmuramoyl-(N-acetylglucosamine)-L-alanyl-gamma-D-glutamyl-L-lysyl-D-alanyl-D-alanine. MurAc(oyl-L-Ala-D-gamma-Glu-L-Lys-D-Ala-D-Ala)-diphospho-undecaprenol + UDP-N-acetyl-alpha-D-glucosamine <=> Undecaprenyl-diphospho-N-acetylmuramoyl-(N-acetylglucosamine)-L-alanyl-gamma-D-glutamyl-L-lysyl-D-alanyl-D-alanine + UDP (R05662, EC 2.4.1.227). Catalysed by UDP-N-acetylglucosamine--N-acetylmuramyl-(pentapeptide) pyrophosphoryl-undecaprenol N-acetylglucosamine transferase: murG (ACEN41_04475).
* UDP-N-acetylmuramoyl-L-alanyl-D-glutamyl-6-carboxy-L-lysyl-D-alanyl-D-alanine + di-trans,poly-cis-Undecaprenyl phosphate => Undecaprenyl-diphospho-N-acetylmuramoyl-L-alanyl-D-glutamyl-meso-2,6-diaminopimeloyl-D-alanyl-D-alanine. UDP-N-acetylmuramoyl-L-alanyl-D-glutamyl-6-carboxy-L-lysyl-D-alanyl-D-alanine + di-trans,poly-cis-Undecaprenyl phosphate <=> UMP + Undecaprenyl-diphospho-N-acetylmuramoyl-L-alanyl-D-glutamyl-meso-2,6-diaminopimeloyl-D-alanyl-D-alanine (R05630, EC 2.7.8.13). Catalysed by phospho-N-acetylmuramoyl-pentapeptide-transferase: mraY.
* Undecaprenyl-diphospho-N-acetylmuramoyl-L-alanyl-D-glutamyl-meso-2,6-diaminopimeloyl-D-alanyl-D-alanine => Undecaprenyl-diphospho-N-acetylmuramoyl-(N-acetylglucosamine)-L-alanyl-D-glutamyl-meso-2,6-diaminopimeloyl-D-alanyl-D-alanine. Undecaprenyl-diphospho-N-acetylmuramoyl-L-alanyl-D-glutamyl-meso-2,6-diaminopimeloyl-D-alanyl-D-alanine + UDP-N-acetyl-alpha-D-glucosamine <=> Undecaprenyl-diphospho-N-acetylmuramoyl-(N-acetylglucosamine)-L-alanyl-D-glutamyl-meso-2,6-diaminopimeloyl-D-alanyl-D-alanine + UDP (R05032, EC 2.4.1.227). Catalysed by UDP-N-acetylglucosamine--N-acetylmuramyl-(pentapeptide) pyrophosphoryl-undecaprenol N-acetylglucosamine transferase: murG.
* UDP-N-acetyl-3-(1-carboxyvinyl)-D-glucosamine => UDP-N-acetylmuramate. UDP-N-acetylmuramate + NADP+ <=> UDP-N-acetyl-3-(1-carboxyvinyl)-D-glucosamine + NADPH + H+ (R03192, EC 1.3.1.98). Catalysed by UDP-N-acetylmuramate dehydrogenase: ACEN41_07260.
* D-Alanine <=> D-Alanyl-D-alanine. ATP + 2 D-Alanine <=> ADP + Orthophosphate + D-Alanyl-D-alanine (R01150, EC 6.3.2.4). Catalysed by D-alanine-D-alanine ligase: ACEN41_03405.
* trans,trans-Farnesyl diphosphate => di-trans,poly-cis-Undecaprenyl diphosphate. trans,trans-Farnesyl diphosphate + 8 Isopentenyl diphosphate <=> di-trans,poly-cis-Undecaprenyl diphosphate + 8 Diphosphate (R06447, EC 2.5.1.31). Catalysed by undecaprenyl diphosphate synthase: uppS (ACEN41_03505).
* di-trans,poly-cis-Undecaprenyl diphosphate => di-trans,poly-cis-Undecaprenyl phosphate. di-trans,poly-cis-Undecaprenyl diphosphate + H2O <=> di-trans,poly-cis-Undecaprenyl phosphate + Orthophosphate (R05627, EC 3.6.1.27). Catalysed by undecaprenyl-diphosphatase: uppP (ACEN41_00680).

Other genes on the map
* ftsW (ACEN41_04470): peptidoglycan glycosyltransferase [K03588; EC 2.4.99.28]
* mrdA (ACEN41_02825): penicillin-binding protein 2 [K05515; EC 3.4.16.4]

This pathway is Peptidoglycan biosynthesis - Campylobacter bilis.
KEGG pathway cbii00550
Class: Metabolism > Glycan biosynthesis and metabolism

Peptidoglycan is a macromolecule made of long aminosugar strands cross-linked by short peptides. It forms the cell wall in bacteria surrounding the cytoplasmic membrane. The glycan strands are typically comprised of repeating N-acetylglucosamine (GlcNAc) and N-acetylmuramic acid (MurNAc) disaccharides. Each MurNAc is linked to a peptide of three to five amino acid residues. Disaccharide subunits are first assembled on the cytoplasmic side of the bacterial membrane on a polyisoprenoid anchor (lipid I and II). Polymerization of disaccharide subunits by transglycosylases and cross-linking of glycan strands by transpeptidases occur on the other side of the membrane. Bacterial cell wall biosynthesis inhibitors form a major class of antibiotics.
